Organism: Trochodendron aralioides
Source: MapMan bin assignment (PLAZA 5.0)

Genes assigned to this bin (16):
TAR365G0808, TAR371G0122, TAR371G0489, TAR383G0845, TAR625G0281, TAR626G1180, TAR627G0543, TAR628G1266, TAR628G1605, TAR629G1315, TAR629G1393, TAR629G1862, TAR629G2845, TAR629G2886, TAR633G2584, TAR636G2885

MapMan bin: Solute transport > carrier-mediated transport > MFS superfamily > SP family > monosaccharide transporter (STP)
Identifier: 24.2.2.1.6
Parent bin: Solute transport > carrier-mediated transport > MFS superfamily > SP family
